MET activates RAP1 and RAC1

Organism: Danio rerio
Source: Reactome R-DRE-8875555

Inferred computationally, by protein orthology, from the curated human pathway; names of forms and residue numbers follow that pathway's proteins.

Part of: MET promotes cell motility

Evidence (PubMed): 16849525, 10871282, 12006644, 24518591, 10753869

Steps:

Reaction 1: GAB1 recruits CRK,CRKL to MET
HGF:p-4Y-MET dimer:GRB2-1:p-5Y-GAB1 [plasma membrane] + CRK, CRKL [cytosol] → HGF:p-4Y-MET:p-5Y-GAB1, HGF:p-4Y-MET:GRB2-1:p-5Y-GAB1:CRK,CRKL [plasma membrane]
Where:
  HGF:p-4Y-MET dimer:GRB2-1:p-5Y-GAB1 = complex of HGF:p-Y1234,Y1235,Y1349,Y1356-MET dimer, Homologues of GRB2-1, Ghost homologue of p-5Y-GAB1
  HGF:p-Y1234,Y1235,Y1349,Y1356-MET dimer = complex of 2 HGF dimer:p-Y1234,Y1235,Y1349,Y1356-MET
  HGF dimer:p-Y1234,Y1235,Y1349,Y1356-MET = complex of p-Y1234,Y1235,Y1349,Y1356-MET (met), HGF dimer
  p-Y1234,Y1235,Y1349,Y1356-MET (met): with O4'-phospho-L-tyrosine at 1234, O4'-phospho-L-tyrosine at 1235, O4'-phospho-L-tyrosine at 1349, O4'-phospho-L-tyrosine at 1356
  HGF dimer = complex of hgfa(495-728), hgfa(32-494)
  Homologues of GRB2-1 = any of grb2a, grb2b
  CRK, CRKL = any of CRKL, CRK
  HGF:p-4Y-MET:p-5Y-GAB1, HGF:p-4Y-MET:GRB2-1:p-5Y-GAB1:CRK,CRKL = complex of HGF:p-4Y-MET dimer:GRB2-1:p-5Y-GAB1, CRK, CRKL
Evidence (PubMed): 11146548, 10871282, 10753869, 12138161, 10618718
Follows, from another pathway: MET phosphorylates GAB1 (in MET activates PI3K/AKT signaling)
Leads on, in another pathway, to: GGA3 associates with activated MET receptor (in MET receptor recycling)

Genes (6): crk, crkl, grb2a, grb2b, hgfa, met